Regulon: LOC_Os05g49210 targets
Species: Oryza sativa Japonica Group
Database: PlantRegMap

Genes with the motif in their promoter (774):
ChrSy.fgenesh.gene.47, ChrUn.fgenesh.gene.49, ChrUn.fgenesh.gene.93, CWZF3, LOC_Os01g01120, LOC_Os01g01160, LOC_Os01g01740, LOC_Os01g01925, LOC_Os01g03220, LOC_Os01g03310, LOC_Os01g04740, LOC_Os01g04860, LOC_Os01g07212, LOC_Os01g07540, LOC_Os01g08170, LOC_Os01g08700, LOC_Os01g09080, LOC_Os01g09640, LOC_Os01g09730, LOC_Os01g10700, LOC_Os01g11700, LOC_Os01g14020, LOC_Os01g14250, LOC_Os01g15010, LOC_Os01g15240,
LOC_Os01g15530, LOC_Os01g15720, LOC_Os01g18110, LOC_Os01g18330, LOC_Os01g19548, LOC_Os01g20730, LOC_Os01g20940, LOC_Os01g20950, LOC_Os01g22590, LOC_Os01g22810, LOC_Os01g23620, LOC_Os01g23760, LOC_Os01g24370, LOC_Os01g25030, LOC_Os01g25189, LOC_Os01g27130, LOC_Os01g31130, LOC_Os01g34060, LOC_Os01g34910, LOC_Os01g36820, LOC_Os01g37020, LOC_Os01g37530, LOC_Os01g38000, LOC_Os01g38270, LOC_Os01g41430,
LOC_Os01g48070, LOC_Os01g49370, LOC_Os01g49380, LOC_Os01g49760, LOC_Os01g49960, LOC_Os01g52110, LOC_Os01g52120, LOC_Os01g52250, LOC_Os01g52330, LOC_Os01g52450, LOC_Os01g55570, LOC_Os01g56220, LOC_Os01g58080, LOC_Os01g59550, LOC_Os01g59750, LOC_Os01g61570, LOC_Os01g62570, LOC_Os01g63810, LOC_Os01g64830, LOC_Os01g65440, LOC_Os01g66280, LOC_Os01g66900, LOC_Os01g68960, LOC_Os01g70000, LOC_Os01g70370,
LOC_Os01g70790, LOC_Os01g71130, LOC_Os01g71710, LOC_Os01g72360, LOC_Os01g72590, LOC_Os01g72760, LOC_Os01g73250, LOC_Os01g73514, LOC_Os01g74410, LOC_Os02g01890, LOC_Os02g02000, LOC_Os02g02970, LOC_Os02g04620, LOC_Os02g05820, LOC_Os02g06290, LOC_Os02g06370, LOC_Os02g10780, LOC_Os02g10940, LOC_Os02g11870, LOC_Os02g11930, LOC_Os02g12030, LOC_Os02g12050, LOC_Os02g12350, LOC_Os02g13030, LOC_Os02g13040,
LOC_Os02g13650, LOC_Os02g13710, LOC_Os02g14510, LOC_Os02g15100, LOC_Os02g15420, LOC_Os02g15960, LOC_Os02g17170, LOC_Os02g17320, LOC_Os02g18954, LOC_Os02g19090, LOC_Os02g19350, LOC_Os02g19370, LOC_Os02g19770, LOC_Os02g20270, LOC_Os02g20620, LOC_Os02g21170, LOC_Os02g27660, LOC_Os02g28880, LOC_Os02g29200, LOC_Os02g29440, LOC_Os02g29730, LOC_Os02g29740, LOC_Os02g30030, LOC_Os02g30680, LOC_Os02g32120,
LOC_Os02g32690, LOC_Os02g33500, LOC_Os02g33705, LOC_Os02g34340, LOC_Os02g34930, LOC_Os02g35440, LOC_Os02g35680, LOC_Os02g35920, LOC_Os02g36090, LOC_Os02g36264, LOC_Os02g36520, LOC_Os02g36990, LOC_Os02g37160, LOC_Os02g38750, LOC_Os02g38880, LOC_Os02g38900, LOC_Os02g38940, LOC_Os02g39520, LOC_Os02g40270, LOC_Os02g43210, LOC_Os02g44132, LOC_Os02g44380, LOC_Os02g44750, LOC_Os02g45040, LOC_Os02g45890,
LOC_Os02g47300, LOC_Os02g47430, LOC_Os02g47910, LOC_Os02g49070, LOC_Os02g51460, LOC_Os02g51930, LOC_Os02g53430, LOC_Os02g55820, LOC_Os02g56420, LOC_Os02g57410, LOC_Os02g57580, LOC_Os02g57730, LOC_Os02g57760, LOC_Os02g57810, LOC_Os02g58100, LOC_Os02g58670, LOC_Os03g01230, LOC_Os03g01700, LOC_Os03g01870, LOC_Os03g05049, LOC_Os03g05540, LOC_Os03g05620, LOC_Os03g05710, LOC_Os03g07000, LOC_Os03g07990,
LOC_Os03g08770, LOC_Os03g09080, LOC_Os03g09920, LOC_Os03g09970, LOC_Os03g10360, LOC_Os03g10580, LOC_Os03g10900, LOC_Os03g11680, LOC_Os03g13250, LOC_Os03g15640, LOC_Os03g16760, LOC_Os03g17710, LOC_Os03g21390, LOC_Os03g22010, LOC_Os03g24170, LOC_Os03g24450, LOC_Os03g24510, LOC_Os03g25470, LOC_Os03g27190, LOC_Os03g27460, LOC_Os03g27530, LOC_Os03g29920, LOC_Os03g30200, LOC_Os03g32050, LOC_Os03g35886,
LOC_Os03g36650, LOC_Os03g37878, LOC_Os03g38710, LOC_Os03g39598, LOC_Os03g39980, LOC_Os03g40300, LOC_Os03g40310, LOC_Os03g41200, LOC_Os03g42090, LOC_Os03g42910, LOC_Os03g43160, LOC_Os03g43500, LOC_Os03g48235, LOC_Os03g49310, LOC_Os03g49340, LOC_Os03g50130, LOC_Os03g50860, LOC_Os03g50870, LOC_Os03g52130, LOC_Os03g55890, LOC_Os03g58420, LOC_Os03g58970, LOC_Os03g59080, LOC_Os03g59590, LOC_Os03g59880,
LOC_Os03g59930, LOC_Os03g61060, LOC_Os03g61170, LOC_Os03g61310, LOC_Os03g61980, LOC_Os03g63090, LOC_Os03g64060, LOC_Os04g01510, LOC_Os04g01650, LOC_Os04g03050, LOC_Os04g08310, LOC_Os04g09590, LOC_Os04g10150, LOC_Os04g14304, LOC_Os04g14450, LOC_Os04g16290, LOC_Os04g16848, LOC_Os04g21750, LOC_Os04g21860, LOC_Os04g22870, LOC_Os04g23280, LOC_Os04g23410, LOC_Os04g23600, LOC_Os04g25360, LOC_Os04g25990,
LOC_Os04g26260, LOC_Os04g27300, LOC_Os04g28050, LOC_Os04g29030, LOC_Os04g29760, LOC_Os04g30030, LOC_Os04g30250, LOC_Os04g30420, LOC_Os04g30660, LOC_Os04g30840, LOC_Os04g31110, LOC_Os04g31360, LOC_Os04g32320, LOC_Os04g32840, LOC_Os04g34720, LOC_Os04g34940, LOC_Os04g34984, LOC_Os04g35530, LOC_Os04g38720, LOC_Os04g39350, LOC_Os04g39460, LOC_Os04g41180, LOC_Os04g41260, LOC_Os04g42540, LOC_Os04g44020,
LOC_Os04g44080, LOC_Os04g44260, LOC_Os04g44950, LOC_Os04g45730, LOC_Os04g47810, LOC_Os04g48710, LOC_Os04g48980, LOC_Os04g51792, LOC_Os04g51980, LOC_Os04g52210, LOC_Os04g52684, LOC_Os04g54759, LOC_Os04g55850, LOC_Os04g56120, LOC_Os04g56130, LOC_Os04g57330, LOC_Os04g58020, LOC_Os05g01090, LOC_Os05g01580, LOC_Os05g01880, LOC_Os05g01890, LOC_Os05g02010, LOC_Os05g02110, LOC_Os05g02210, LOC_Os05g03060,
LOC_Os05g03410, LOC_Os05g03590, LOC_Os05g04150, LOC_Os05g04584, LOC_Os05g04640, LOC_Os05g04740, LOC_Os05g04930, LOC_Os05g06650, LOC_Os05g07420, LOC_Os05g08490, LOC_Os05g08540, LOC_Os05g08990, LOC_Os05g10750, LOC_Os05g11070, LOC_Os05g11610, LOC_Os05g12094, LOC_Os05g12280, LOC_Os05g12800, LOC_Os05g13350, LOC_Os05g14710, LOC_Os05g14880, LOC_Os05g14960, LOC_Os05g18940, LOC_Os05g19030, LOC_Os05g20870,
LOC_Os05g23140, LOC_Os05g23270, LOC_Os05g23490, LOC_Os05g28404, LOC_Os05g28860, LOC_Os05g29750, LOC_Os05g29950, LOC_Os05g30620, LOC_Os05g30630, LOC_Os05g30760, LOC_Os05g30940, LOC_Os05g31170, LOC_Os05g31254, LOC_Os05g31360, LOC_Os05g31730, LOC_Os05g31780, LOC_Os05g32330, LOC_Os05g33590, LOC_Os05g33890, LOC_Os05g34200, LOC_Os05g34220, LOC_Os05g34550, LOC_Os05g36300, LOC_Os05g36350, LOC_Os05g38590,
LOC_Os05g39680, LOC_Os05g43590, LOC_Os05g43890, LOC_Os05g44990, LOC_Os05g45900, LOC_Os05g46340, LOC_Os05g48140, LOC_Os05g49870, LOC_Os05g50710, LOC_Os05g50720, LOC_Os05g50920, LOC_Os05g51470, LOC_Os06g01350, LOC_Os06g02590, LOC_Os06g04000, LOC_Os06g04500, LOC_Os06g04600, LOC_Os06g05020, LOC_Os06g05880, LOC_Os06g06570, LOC_Os06g06590, LOC_Os06g06620, LOC_Os06g06850, LOC_Os06g07220, LOC_Os06g07250,
LOC_Os06g07350, LOC_Os06g07360, LOC_Os06g07540, LOC_Os06g08110, LOC_Os06g08130, LOC_Os06g08190, LOC_Os06g08910, LOC_Os06g09090, LOC_Os06g12280, LOC_Os06g12730, LOC_Os06g13090, LOC_Os06g14420, LOC_Os06g14540, LOC_Os06g16640, LOC_Os06g17490, LOC_Os06g19010, LOC_Os06g19500, LOC_Os06g20400, LOC_Os06g21320, LOC_Os06g23140, LOC_Os06g23775, LOC_Os06g23800, LOC_Os06g24420, LOC_Os06g27360, LOC_Os06g27870,
LOC_Os06g29540, LOC_Os06g30500, LOC_Os06g30650, LOC_Os06g30910, LOC_Os06g31120, LOC_Os06g32220, LOC_Os06g32850, LOC_Os06g33370, LOC_Os06g34070, LOC_Os06g34430, LOC_Os06g35160, LOC_Os06g38070, LOC_Os06g39280, LOC_Os06g39704, LOC_Os06g39810, LOC_Os06g39870, LOC_Os06g42740, LOC_Os06g43410, LOC_Os06g43420, LOC_Os06g44040, LOC_Os06g44310, LOC_Os06g44320, LOC_Os06g44420, LOC_Os06g45950, LOC_Os06g46330,
LOC_Os06g47250, LOC_Os06g47570, LOC_Os06g47580, LOC_Os06g49250, LOC_Os06g50499, LOC_Os06g50530, LOC_Os07g01260, LOC_Os07g02120, LOC_Os07g02674, LOC_Os07g02890, LOC_Os07g03600, LOC_Os07g03680, LOC_Os07g04290, LOC_Os07g05540, LOC_Os07g05610, LOC_Os07g05660, LOC_Os07g06700, LOC_Os07g07160, LOC_Os07g07550, LOC_Os07g07715, LOC_Os07g07760, LOC_Os07g08190, LOC_Os07g08350, LOC_Os07g09020, LOC_Os07g09190,
LOC_Os07g09510, LOC_Os07g09720, LOC_Os07g10210, LOC_Os07g10220, LOC_Os07g10680, LOC_Os07g10740, LOC_Os07g11230, LOC_Os07g12030, LOC_Os07g19310, LOC_Os07g19410, LOC_Os07g19594, LOC_Os07g20770, LOC_Os07g23570, LOC_Os07g25040, LOC_Os07g25110, LOC_Os07g26600, LOC_Os07g26730, LOC_Os07g27100, LOC_Os07g27370, LOC_Os07g28640, LOC_Os07g28940, LOC_Os07g28960, LOC_Os07g29570, LOC_Os07g30670, LOC_Os07g31420,
LOC_Os07g31560, LOC_Os07g32080, LOC_Os07g33150, LOC_Os07g33610, LOC_Os07g33850, LOC_Os07g34270, LOC_Os07g35110, LOC_Os07g35510, LOC_Os07g35580, LOC_Os07g36490, LOC_Os07g37270, LOC_Os07g38610, LOC_Os07g38970, LOC_Os07g39210, LOC_Os07g39330, LOC_Os07g39460, LOC_Os07g40224, LOC_Os07g41490, LOC_Os07g42430, LOC_Os07g43120, LOC_Os07g43780, LOC_Os07g43960, LOC_Os07g43980, LOC_Os07g44110, LOC_Os07g44200,
LOC_Os07g44350, LOC_Os07g44780, LOC_Os07g44800, LOC_Os07g46780, LOC_Os07g47201, LOC_Os07g49120, LOC_Os07g49370, LOC_Os08g01080, LOC_Os08g01110, LOC_Os08g01140, LOC_Os08g01960, LOC_Os08g02320, LOC_Os08g02580, LOC_Os08g03320, LOC_Os08g03600, LOC_Os08g04100, LOC_Os08g05050, LOC_Os08g05480, LOC_Os08g05830, LOC_Os08g06250, LOC_Os08g06478, LOC_Os08g06490, LOC_Os08g07160, LOC_Os08g07510, LOC_Os08g08130,
LOC_Os08g08190, LOC_Os08g08330, LOC_Os08g08340, LOC_Os08g08710, LOC_Os08g08750, LOC_Os08g09320, LOC_Os08g09440, LOC_Os08g09590, LOC_Os08g09760, LOC_Os08g10410, LOC_Os08g10700, LOC_Os08g13050, LOC_Os08g13430, LOC_Os08g13980, LOC_Os08g14070, LOC_Os08g14810, LOC_Os08g15296, LOC_Os08g16430, LOC_Os08g16820, LOC_Os08g17810, LOC_Os08g24670, LOC_Os08g27550, LOC_Os08g28660, LOC_Os08g28880, LOC_Os08g29630,
LOC_Os08g29669, LOC_Os08g30080, LOC_Os08g30940, LOC_Os08g31569, LOC_Os08g31840, LOC_Os08g32870, LOC_Os08g33200, LOC_Os08g36100, LOC_Os08g38140, LOC_Os08g39120, LOC_Os08g39170, LOC_Os08g39580, LOC_Os08g40940, LOC_Os08g42060, LOC_Os08g43440, LOC_Os08g43900, LOC_Os08g44460, LOC_Os08g44950, LOC_Os09g05050, LOC_Os09g09260, LOC_Os09g09270, LOC_Os09g11970, LOC_Os09g12820, LOC_Os09g12840, LOC_Os09g14580,
LOC_Os09g14610, LOC_Os09g14920, LOC_Os09g15190, LOC_Os09g15389, LOC_Os09g15480, LOC_Os09g15560, LOC_Os09g16995, LOC_Os09g17329, LOC_Os09g19360, LOC_Os09g19890, LOC_Os09g19900, LOC_Os09g20700, LOC_Os09g21250, LOC_Os09g22130, LOC_Os09g23560, LOC_Os09g23710, LOC_Os09g25910, LOC_Os09g26190, LOC_Os09g26830, LOC_Os09g28230, LOC_Os09g31260, LOC_Os09g33970, LOC_Os09g34150, LOC_Os09g37110, LOC_Os09g37710,
LOC_Os09g39160, LOC_Os10g01060, LOC_Os10g01100, LOC_Os10g01530, LOC_Os10g01750, LOC_Os10g03090, LOC_Os10g03760, LOC_Os10g04580, LOC_Os10g06610, LOC_Os10g06710, LOC_Os10g06790, LOC_Os10g07574, LOC_Os10g09310, LOC_Os10g09500, LOC_Os10g09920, LOC_Os10g10244, LOC_Os10g11012, LOC_Os10g16890, LOC_Os10g20350, LOC_Os10g21322, LOC_Os10g24020, LOC_Os10g24800, LOC_Os10g25420, LOC_Os10g29110, LOC_Os10g29120,
LOC_Os10g30090, LOC_Os10g31460, LOC_Os10g33210, LOC_Os10g34000, LOC_Os10g34020, LOC_Os10g36500, LOC_Os10g37100, LOC_Os10g37110, LOC_Os10g38820, LOC_Os10g38930, LOC_Os10g39020, LOC_Os10g39190, LOC_Os10g39560, LOC_Os10g39770, LOC_Os10g40490, LOC_Os10g40590, LOC_Os10g40740, LOC_Os10g42550, LOC_Os10g42620, LOC_Os10g42770, LOC_Os11g01370, LOC_Os11g01836, LOC_Os11g03880, LOC_Os11g04900, LOC_Os11g05030,
LOC_Os11g05240, LOC_Os11g05370, LOC_Os11g05830, LOC_Os11g05880, LOC_Os11g06234, LOC_Os11g07000, LOC_Os11g07190, LOC_Os11g07230, LOC_Os11g07670, LOC_Os11g08550, LOC_Os11g09520, LOC_Os11g10180, LOC_Os11g10470, LOC_Os11g10940, LOC_Os11g11550, LOC_Os11g15220, LOC_Os11g15230, LOC_Os11g15300, LOC_Os11g16280, LOC_Os11g16420, LOC_Os11g16730, LOC_Os11g17440, LOC_Os11g18382, LOC_Os11g18450, LOC_Os11g18620,
LOC_Os11g19070, LOC_Os11g23930, LOC_Os11g24210, LOC_Os11g24780, LOC_Os11g27430, LOC_Os11g27580, LOC_Os11g28530, LOC_Os11g29350, LOC_Os11g29710, LOC_Os11g29740, LOC_Os11g29760, LOC_Os11g30220, LOC_Os11g30770, LOC_Os11g32020, LOC_Os11g32500, LOC_Os11g33410, LOC_Os11g33938, LOC_Os11g33942, LOC_Os11g34340, LOC_Os11g34350, LOC_Os11g34920, LOC_Os11g36400, LOC_Os11g37110, LOC_Os11g38040, LOC_Os11g38840,
LOC_Os11g39030, LOC_Os11g39254, LOC_Os11g39260, LOC_Os11g41230, LOC_Os11g41590, LOC_Os11g43480, LOC_Os11g43520, LOC_Os11g44310, LOC_Os11g44440, LOC_Os11g44670, LOC_Os11g44680, LOC_Os11g45130, LOC_Os11g45820, LOC_Os11g45940, LOC_Os11g45970, LOC_Os11g47438, LOC_Os11g47944, LOC_Os12g01480, LOC_Os12g01690, LOC_Os12g02340, LOC_Os12g03700, LOC_Os12g04710, LOC_Os12g05151, LOC_Os12g06100, LOC_Os12g06440,
LOC_Os12g07290, LOC_Os12g07540, LOC_Os12g07820, LOC_Os12g07830, LOC_Os12g09020, LOC_Os12g09240, LOC_Os12g10660, LOC_Os12g12310, LOC_Os12g13010, LOC_Os12g14670, LOC_Os12g18950, LOC_Os12g20150, LOC_Os12g21710, LOC_Os12g27480, LOC_Os12g28050, LOC_Os12g30480, LOC_Os12g31490, LOC_Os12g31790, LOC_Os12g31800, LOC_Os12g31910, LOC_Os12g32250, LOC_Os12g32320, LOC_Os12g32710, LOC_Os12g32790, LOC_Os12g32880,
LOC_Os12g34890, LOC_Os12g34920, LOC_Os12g37510, LOC_Os12g37600, LOC_Os12g38210, LOC_Os12g39230, LOC_Os12g39250, LOC_Os12g39320, LOC_Os12g39330, LOC_Os12g39630, LOC_Os12g39660, LOC_Os12g39830, LOC_Os12g39880, LOC_Os12g40180, LOC_Os12g40300, LOC_Os12g41090, LOC_Os12g41210, LOC_Os12g42064, LOC_Os12g42090, LOC_Os12g43150, LOC_Os12g43990, LOC_Os12g44190, LOC_Os12g44260, WRKY51
